Cysteine and methionine metabolism in Gloeocapsopsis dulcis
Subsystem of G._dulcis_model (Drrachelmoore/Gloeocapsopsis_dulcis-GEM), a genome-scale metabolic model of Gloeocapsopsis dulcis. It holds 9 reactions.
The model file names no subsystems; reactions are grouped by the subsystem or pathway that their identifiers have in BiGG, VMH, KEGG or MetaCyc, so a group may be only a fragment of its pathway.

- Phosphate + 5-Methylthioadenosine <-> Adenine + methylthioribose-1-phosphate in the cytosol. S-methyl-5'-thioadenosine:phosphate S-methyl-5-thio-alpha-D-ribosyl-transferase (EC 2.4.2.28), no gene assigned. Rhea 11855, 11853; KEGG R01402; MetaNetX MNXR101745.
- methylthioribose-1-phosphate <-> methylthioribulose-1-phosphate in the cytosol. 5-Methylthio-5-deoxy-D-ribose-1-phosphate ketol-isomerase (EC 5.3.1.23), no gene assigned. Rhea 19992, 19990; KEGG R04420; MetaNetX MNXR101759.
- H2O + S-Adenosyl-homocysteine <-> Homocysteine + Adenosine in the cytosol. S-Adenosyl-L-homocysteine hydrolase (EC 3.3.1.1), no gene assigned. Rhea 21711; KEGG R00192; MetaNetX MNXR138021, MNXR95492.
- Homocysteine + 5-Methyltetrahydrofolate <-> L-Methionine + Tetrahydrofolate in the cytosol. 5-Methyltetrahydrofolate:L-homocysteine S-methyltransferase (EC 2.1.1.13), no gene assigned. Rhea 11173, 11175; KEGG R00946; MetaNetX MNXR141853, MNXR139019.
- H2O + ATP + L-Methionine -> Phosphate + PPi + S-Adenosyl-L-methionine + H+ in the cytosol. ATP:L-methionine S-adenosyltransferase (EC 2.5.1.6), no gene assigned. Rhea 21083, 21081; KEGG R00177; MetaNetX MNXR101407.
- H2O + L-Methionine + trdox <-> L-Methionine S-oxide + trdrd in the cytosol. L-methionine:oxidized-thioredoxin S-oxidoreductase (EC 1.8.4.14, 1.8.4.13), no gene assigned. KEGG R02025; MetaNetX MNXR101484.
- Acetyl-CoA + L-Serine -> CoA + O-Acetyl-L-serine in the cytosol. acetyl-CoA:L-serine O-acetyltransferase (EC 2.3.1.30), no gene assigned. Rhea 24563; KEGG R00586; MetaNetX MNXR104275.
- H2S + O-Acetyl-L-serine -> Acetate + L-Cysteine in the cytosol. O3-acetyl-L-serine:hydrogen-sulfide 2-amino-2-carboxyethyltransferase (EC 2.5.1.65, 2.5.1.47), no gene assigned. Rhea 14832; KEGG R00897; MetaNetX MNXR97007.
- 2-Oxoglutarate + L-Cysteine <-> L-Glutamate + Mercaptopyruvate in the cytosol. L-Cysteine:2-oxoglutarate aminotransferase (EC 2.6.1.3, 2.6.1.1), no gene assigned. Rhea 17444; KEGG R00895; MetaNetX MNXR96990.